Vesicle trafficking > regulation of membrane tethering and fusion > RAB-GTPase membrane association
Arabidopsis thaliana, MapMan bin assignment (Mercator4 X4, Ensembl Plants 39)

Identifier: 22.9.4
Parent bin: Vesicle trafficking > regulation of membrane tethering and fusion
Child terms with annotated genes: Vesicle trafficking > regulation of membrane tethering and fusion > RAB-GTPase membrane association > RAB-GTPase geranylgeranyltransferase (RGT) complex (5); Vesicle trafficking > regulation of membrane tethering and fusion > RAB-GTPase membrane association > RAB-GTPase GDP-dissociation inhibitor (RAB-GDI) (2); Vesicle trafficking > regulation of membrane tethering and fusion > RAB-GTPase membrane association > RAB-GDI displacement factor (GDF) activities (20)

Vesicle trafficking > regulation of membrane tethering and fusion > RAB-GTPase membrane association > RAB-GTPase geranylgeranyltransferase (RGT) complex (5):
REP, RGTA1, RGTA2, RGTB1, RGTB2

Vesicle trafficking > regulation of membrane tethering and fusion > RAB-GTPase membrane association > RAB-GTPase GDP-dissociation inhibitor (RAB-GDI) (2):
GDI2 GDI1

Vesicle trafficking > regulation of membrane tethering and fusion > RAB-GTPase membrane association > RAB-GDI displacement factor (GDF) activities (20):
- PRA1.A3 (prenylated RAB acceptor 1.A3)
- PRA1.B2 (prenylated RAB acceptor 1.B2)
- PRA8 (PRA1 (Prenylated rab acceptor) family protein)
- PRA7 (PRA1 (Prenylated rab acceptor) family protein)
- PRA1.F1 (prenylated RAB acceptor 1.F1)
- PRA1.A1 (prenylated RAB acceptor 1.A1)
- PRA1.A2 (prenylated RAB acceptor 1.A2)
- PRA1.B5 (prenylated RAB acceptor 1.B5)
- PRA1.F4 (prenylated RAB acceptor 1.F4)
- PRA1.C (prenylated RAB acceptor 1.C)
- PRA1.B3 (prenylated RAB acceptor 1.B3)
- PRA1.E (prenylated RAB acceptor 1.E)
- PRA1.G2 (prenylated RAB acceptor 1.G2)
- MPI7 (CAMV movement protein interacting protein 7)
- PRA1.B4 (prenylated RAB acceptor 1.B4)
- AT4G00005 (PRA1 (Prenylated rab acceptor) family protein)
- PRA1.G1 (prenylated RAB acceptor 1.G1)
- PRA1.B1 (prenylated RAB acceptor 1.B1)
- PRA1.B6 (prenylated RAB acceptor 1.B6)
- PRA1.H (prenylated RAB acceptor 1.H)
